Organism: Schrenkiella parvula
Source: MapMan bin assignment (PLAZA 5.0)

Genes assigned to this bin (1):
- Sp3g15150

MapMan bin: Lipid metabolism > lipid degradation > fatty acid degradation > glyoxylate cycle > acetate-malate shunt > peroxisomal acetyl-CoA synthetase (ACN/BZU)
Identifier: 5.7.3.6.6.1
Parent bin: Lipid metabolism > lipid degradation > fatty acid degradation > glyoxylate cycle > acetate-malate shunt
